# Ribosome biogenesis in eukaryotes - Macaca nemestrina (pig-tailed macaque)
KEGG pathway mni03008
Organism: Macaca nemestrina (pig-tailed macaque) (Eukaryotes > Animals > Mammals > Primates)
Derived from the reference map by orthology, which does not show that the pathway is active here.
Class: Genetic Information Processing > Translation

Genes
POP1 (105476088): ribonucleases P/MRP protein subunit POP1 [K01164; EC 3.1.26.5]
112426916: large subunit 28S/25S ribosomal RNA [K01982]
112426913: 5.8S ribosomal RNA [K01986]
CSNK2A2 (105491514): casein kinase II subunit alpha' [K03097; EC 2.7.11.1]
CSNK2A1 (105496130): casein kinase II subunit alpha isoform X1 [K03097; EC 2.7.11.1]
CSNK2B (105497628): casein kinase II subunit beta isoform X1 [K03115]
EIF6 (105496261): translation initiation factor 6 [K03264]
POP5 (105494696): ribonuclease P/MRP protein subunit POP5 isoform X1 [K03537; EC 3.1.26.5]
POP4 (105487654): ribonuclease P protein subunit p29 [K03538; EC 3.1.26.5]
RPP30 (105480476): ribonuclease P protein subunit p30 [K03539; EC 3.1.26.5]
DROSHA (105473010): ribonuclease 3 isoform X1 [K03685; EC 3.1.26.3]
GTPBP4 (105490812): nucleolar GTP-binding protein [K06943]
RIOK1 (105487429): serine/threonine-protein kinase RIO1 [K07178; EC 2.7.11.1]
RIOK2 (105483979): serine/threonine-protein kinase RIO2 [K07179; EC 2.7.11.1]
NMD3 (105488520): 60S ribosomal export protein NMD3 [K07562]
RAN (105490533): GTP-binding nuclear protein Ran isoform X1 [K07936]
RCL1 (105491839): RNA 3'-terminal phosphate cyclase-like protein [K11108]
GAR1 (105486258): H/ACA ribonucleoprotein complex subunit 1 [K11128]
NHP2 (105484028): H/ACA ribonucleoprotein complex subunit 2 [K11129]
NOP10 (105463642): H/ACA ribonucleoprotein complex subunit 3 [K11130]
DKC1 (105468359): H/ACA ribonucleoprotein complex subunit 4 [K11131; EC 5.4.99.-]
NOB1 (105491349): RNA-binding protein NOB1 [K11883]
XRN1 (105469996): 5'-3' exoribonuclease 1 isoform X1 [K12618; EC 3.1.13.-]
XRN2 (105486791): 5'-3' exoribonuclease 2 [K12619; EC 3.1.13.-]
SNU13 (105464370): NHP2-like protein 1 isoform X1 [K12845]
105482833: NHP2-like protein 1 [K12845]
REXO2 (105476467): oligoribonuclease [K13288; EC 3.1.-.-]
105499801: LOW QUALITY PROTEIN: nuclear RNA export factor 2-like [K14284]
NXT1 (105486768): NTF2-related export protein 1/2 [K14285]
NXT2 (105490464): NTF2-related export protein 1/2 [K14285]
XPO1 (105465108): exportin-1 isoform X1 [K14290]
112425013: small nucleolar RNA U3 [K14483]
112425063: small nucleolar RNA U3 [K14483]
112425544: small nucleolar RNA U3 [K14483]
112428806: small nucleolar RNA U3 [K14483]
NAT10 (105471542): N-acetyltransferase 10 [K14521; EC 2.3.1.-]
RPP38 (105468340): ribonuclease P protein subunit p38 [K14523; EC 3.1.26.5]
RPP25L (105485690): ribonuclease P protein subunit p25-like protein [K14525; EC 3.1.26.5]
RPP25 (105490972): ribonuclease P protein subunit p25 [K14525; EC 3.1.26.5]
POP7 (105496902): ribonuclease P protein subunit p20 [K14527; EC 3.1.26.5]
RPP40 (105487356): ribonuclease P protein subunit p40 isoform X1 [K14530; EC 3.1.26.5]
EFL1 (105493085): ribosome assembly protein 1 [K14536; EC 3.6.5.-]
GNL2 (105494738): nuclear GTP-binding protein [K14537]
GNL3 (105480554): nuclear GTP-binding protein [K14538]
GNL3L (105493777): nuclear GTP-binding protein [K14538]
LSG1 (105470809): large subunit GTPase 1 [K14539; EC 3.6.1.-]
NOL6 (105485669): U3 small nucleolar RNA-associated protein 22 [K14544]
105464340: ribosomal RNA-processing protein 7 [K14545]
WDR43 (105479725): U3 small nucleolar RNA-associated protein 5 [K14546]
UTP4 (105491362): U3 small nucleolar RNA-associated protein 4 [K14548]
UTP15 (105475155): U3 small nucleolar RNA-associated protein 15 [K14549]
HEATR1 (105474614): U3 small nucleolar RNA-associated protein 10 [K14550]
WDR75 (105468234): NET1-associated nuclear protein 1 (U3 small nucleolar RNA-associated protein 17) [K14552]
UTP18 (105472402): U3 small nucleolar RNA-associated protein 18 [K14553]
WDR36 (105471120): U3 small nucleolar RNA-associated protein 21 [K14554]
TBL3 (105485823): U3 small nucleolar RNA-associated protein 13 [K14555]
WDR3 (105479092): U3 small nucleolar RNA-associated protein 12 [K14556]
UTP6 (105485201): U3 small nucleolar RNA-associated protein 6 [K14557]
PWP2 (105472544): periodic tryptophan protein 2 [K14558]
MPHOSPH10 (105465240): U3 small nucleolar RNA-associated protein MPP10 [K14559]
IMP3 (105490984): U3 small nucleolar ribonucleoprotein protein IMP3 [K14560]
IMP4 (105466249): U3 small nucleolar ribonucleoprotein protein IMP4 [K14561]
TCOF1 (105466868): Treacher Collins syndrome protein [K14562]
FBLL1 (105480836): rRNA 2'-O-methyltransferase fibrillarin [K14563; EC 2.1.1.-]
FBL (105495353): rRNA 2'-O-methyltransferase fibrillarin [K14563; EC 2.1.1.-]
NOP56 (105481621): nucleolar protein 56 [K14564]
NOP58 (105468078): nucleolar protein 58 [K14565]
FCF1 (105495793): U3 small nucleolar RNA-associated protein 24 [K14566]
UTP14A (105468462): U3 small nucleolar RNA-associated protein 14 [K14567]
UTP14C (105490754): U3 small nucleolar RNA-associated protein 14 [K14567]
EMG1 (105484218): ribosomal RNA small subunit methyltransferase NEP1 isoform X1 [K14568; EC 2.1.1.260]
REXO5 (105484986): RNA exonuclease [K14570; EC 3.1.-.-]
REXO1 (105486005): RNA exonuclease [K14570; EC 3.1.-.-]
NVL (105478279): ribosome biogenesis ATPase [K14571]
MDN1 (105496567): midasin [K14572]
RBM28 (105474673): nucleolar protein 4 [K14573]
SBDS (105466334): ribosome maturation protein SDO1 [K14574]
AFG2A (105486129): ATPase family gene 2 protein homolog A [K14575]
AK6 (105475189): adenylate kinase isoenzyme 6 isoform X1 [K18532; EC 2.7.4.3]
